Organism: Mus musculus (translated from human by orthology)
Evidence: text mining, prediction, high-throughput screens or automatic expansion of pathway diagrams; not curated as such by hand

Text-mined or predicted regulation:
- Lep (Leptin) acts on [this gene product] [REACH; PMID 22121381]
- Ddit3 (DDIT3 upstream open reading frame protein) induces transcription of [this gene product] [ExTRI; PMID 12446838]
- Ddit3 (DNA damage-inducible transcript 3 protein) induces transcription of [this gene product] [ExTRI; PMID 12446838]
- Sp1 induces transcription of [this gene product] [ExTRI; PMID 8503862]
- Transcription factors without a cited paper, each regulates transcription of [this gene product]: Ctcf, Fos, Foxa1, Spi1 [PAZAR, DoRothEA confidence D]; E2f1 [RegNetwork, TRED, DoRothEA confidence D]; E2f4 [HOCOMOCO, PAZAR, DoRothEA confidence C]
- Phosphorylation at Ser150 by Lep [REACH; PMID 22121381]

Target: Pdia3
Identifier: P27773
Protein name: Protein disulfide-isomerase A3